Carbon fixation in photosynthetic organisms - Sphingobacterium oryzagri
KEGG pathway sop00710
Organism: Sphingobacterium oryzagri (Prokaryotes > Bacteria > Bacteroidota > Sphingobacterium)
Projected from a reference pathway through KEGG orthologs, so not all of it need apply to this organism.
Only part of this genome's gene assignments is listed here.
Class: Metabolism > Energy metabolism

Reductive pentose phosphate cycle (Calvin cycle) (module M00165, partly present)
1. CO2 + D-Ribulose 1,5-bisphosphate => 3-Phospho-D-glycerate. Reaction R00024.
2. 3-Phospho-D-glycerate => 3-Phospho-D-glyceroyl phosphate. Reaction R01512.
3. 3-Phospho-D-glyceroyl phosphate => D-Glyceraldehyde 3-phosphate. D-Glyceraldehyde 3-phosphate + Orthophosphate + NAD+ <=> 3-Phospho-D-glyceroyl phosphate + NADH + H+ (R01061, EC 1.2.1.12). Catalysed by glyceraldehyde 3-phosphate dehydrogenase (phosphorylating): gap (PQ465_08485), gap (PQ465_13020).
4. D-Glyceraldehyde 3-phosphate <=> Glycerone phosphate (R01015, EC 5.3.1.1). Catalysed by triosephosphate isomerase (TIM): tpiA (PQ465_15185).
5. D-Glyceraldehyde 3-phosphate + Glycerone phosphate => D-Fructose 1,6-bisphosphate. D-Fructose 1,6-bisphosphate <=> Glycerone phosphate + D-Glyceraldehyde 3-phosphate (R01068, EC 4.1.2.13). Catalysed by fructose-bisphosphate aldolase, class II: fbaA (PQ465_10650).
6. D-Fructose 1,6-bisphosphate => D-Fructose 6-phosphate. D-Fructose 1,6-bisphosphate + H2O <=> D-Fructose 6-phosphate + Orthophosphate (R00762, EC 3.1.3.11). Catalysed by fructose-1,6-bisphosphatase I: fbp (PQ465_10355).
7. D-Fructose 6-phosphate + D-Glyceraldehyde 3-phosphate <=> D-Erythrose 4-phosphate + D-Xylulose 5-phosphate (R01067, EC 2.2.1.1). Catalysed by transketolase: PQ465_12135.
8. D-Erythrose 4-phosphate + Glycerone phosphate => Sedoheptulose 1,7-bisphosphate. Sedoheptulose 1,7-bisphosphate <=> Glycerone phosphate + D-Erythrose 4-phosphate (R01829, EC 4.1.2.13). Catalysed by fructose-bisphosphate aldolase, class II: fbaA.
9. From the product of step 7: D-Erythrose 4-phosphate + D-Fructose 6-phosphate => Sedoheptulose 7-phosphate + D-Glyceraldehyde 3-phosphate. Sedoheptulose 7-phosphate + D-Glyceraldehyde 3-phosphate <=> D-Erythrose 4-phosphate + D-Fructose 6-phosphate (R08575, EC 2.2.1.2). Catalysed by transaldolase: fsa (PQ465_05545), fsa (PQ465_12175).
10. From the product of step 8: Sedoheptulose 1,7-bisphosphate => Sedoheptulose 7-phosphate. Reaction R01845.
11. Sedoheptulose 7-phosphate + D-Glyceraldehyde 3-phosphate <=> D-Ribose 5-phosphate + D-Xylulose 5-phosphate (R01641, EC 2.2.1.1). Catalysed by transketolase: PQ465_12135.
12. D-Ribose 5-phosphate <=> D-Ribulose 5-phosphate (R01056, EC 5.3.1.6). Catalysed by ribose 5-phosphate isomerase A: rpiA (PQ465_10130); ribose 5-phosphate isomerase B: rpiB (PQ465_17345).
13. From the product of step 11: D-Xylulose 5-phosphate => D-Ribulose 5-phosphate. D-Ribulose 5-phosphate <=> D-Xylulose 5-phosphate (R01529, EC 5.1.3.1). Catalysed by ribulose-phosphate 3-epimerase: rpe (PQ465_08795).
14. D-Ribulose 5-phosphate => D-Ribulose 1,5-bisphosphate. Reaction R01523.

Further reactions
- Oxaloacetate => (S)-Malate. (S)-Malate + NAD+ <=> Oxaloacetate + NADH + H+ (R00342, EC 1.1.1.37). Catalysed by malate dehydrogenase: mdh (PQ465_05560).
- Oxaloacetate => Phosphoenolpyruvate. ATP + Oxaloacetate <=> ADP + Phosphoenolpyruvate + CO2 (R00341, EC 4.1.1.49). Catalysed by phosphoenolpyruvate carboxykinase (ATP): pckA (PQ465_02045), pckA (PQ465_17940).
- (S)-Malate <=> Pyruvate + CO2. (S)-Malate + NADP+ <=> Pyruvate + CO2 + NADPH + H+ (R00216, EC 1.1.1.40). Catalysed by malate dehydrogenase (oxaloacetate-decarboxylating)(NADP+): PQ465_18150.
